MapMan bin: Solute transport > carrier-mediated transport > MPC pyruvate carrier complex
Species: Aquilegia oxysepala
Database: MapMan bin assignment (PLAZA 5.0)
Identifier: 24.2.22
Parent bin: Solute transport > carrier-mediated transport
Child terms with annotated genes: Solute transport > carrier-mediated transport > MPC pyruvate carrier complex > component MPC2 (1)

Solute transport > carrier-mediated transport > MPC pyruvate carrier complex > component MPC2 (1):
Aqoxy1G03173
